Citrate cycle (TCA cycle) - Fomitiporia mediterranea
KEGG pathway fme00020
Organism: Fomitiporia mediterranea (Eukaryotes > Fungi > Basidiomycetes > Agaricomycetes)
Projected from a reference pathway through KEGG orthologs, so not all of it need apply to this organism.
Class: Metabolism > Carbohydrate metabolism

[Citrate cycle (TCA cycle, Krebs cycle) (module M00009, complete in this genome)]
1) Acetyl-CoA + Oxaloacetate <=> Citrate. Citrate + CoA <=> Acetyl-CoA + H2O + Oxaloacetate (R00351, EC 2.3.3.1, 2.3.3.5). Catalysed by citrate synthase: FOMMEDRAFT_117575, FOMMEDRAFT_76742; 2-methylcitrate synthase: FOMMEDRAFT_124792.
2) Citrate <=> Isocitrate. Citrate <=> cis-Aconitate + H2O (R01325, EC 4.2.1.3). Catalysed by aconitate hydratase: FOMMEDRAFT_119881, FOMMEDRAFT_131010. Then: Isocitrate <=> cis-Aconitate + H2O (R01900, EC 4.2.1.3). Catalysed by aconitate hydratase: FOMMEDRAFT_119881, FOMMEDRAFT_131010. Alternatively: Citrate <=> Isocitrate (R01324, EC 4.2.1.3). Catalysed by aconitate hydratase: FOMMEDRAFT_119881, FOMMEDRAFT_131010.
3) Isocitrate => 2-Oxoglutarate. Isocitrate + NADP+ <=> Oxalosuccinate + NADPH + H+ (R01899, EC 1.1.1.42). Catalysed by isocitrate dehydrogenase: FOMMEDRAFT_16963. Then: Oxalosuccinate <=> 2-Oxoglutarate + CO2 (R00268, EC 1.1.1.42). Catalysed by isocitrate dehydrogenase: FOMMEDRAFT_16963. Alternatively: Isocitrate + NADP+ <=> 2-Oxoglutarate + CO2 + NADPH + H+ (R00267, EC 1.1.1.42). Catalysed by isocitrate dehydrogenase: FOMMEDRAFT_16963. Alternatively: Isocitrate + NAD+ <=> 2-Oxoglutarate + CO2 + NADH + H+ (R00709, EC 1.1.1.41). Catalysed by isocitrate dehydrogenase (NAD+): FOMMEDRAFT_21453, FOMMEDRAFT_21556.
4) 2-Oxoglutarate + Enzyme N6-(lipoyl)lysine => [Dihydrolipoyllysine-residue succinyltransferase] S-succinyldihydrolipoyllysine. 2-Oxoglutarate + Thiamin diphosphate <=> 3-Carboxy-1-hydroxypropyl-ThPP + CO2 (R00621, EC 1.2.4.2). Catalysed by 2-oxoglutarate dehydrogenase E1 component: FOMMEDRAFT_114743. Then: 3-Carboxy-1-hydroxypropyl-ThPP + Enzyme N6-(lipoyl)lysine <=> [Dihydrolipoyllysine-residue succinyltransferase] S-succinyldihydrolipoyllysine + Thiamin diphosphate (R03316, EC 1.2.4.2). Catalysed by 2-oxoglutarate dehydrogenase E1 component: FOMMEDRAFT_114743. Alternatively: 2-Oxoglutarate + Enzyme N6-(lipoyl)lysine <=> [Dihydrolipoyllysine-residue succinyltransferase] S-succinyldihydrolipoyllysine + CO2 (R01700, EC 1.2.4.2). Catalysed by 2-oxoglutarate dehydrogenase E1 component: FOMMEDRAFT_114743.
5) [Dihydrolipoyllysine-residue succinyltransferase] S-succinyldihydrolipoyllysine <=> Succinyl-CoA + Enzyme N6-(dihydrolipoyl)lysine. Succinyl-CoA + Enzyme N6-(dihydrolipoyl)lysine <=> CoA + [Dihydrolipoyllysine-residue succinyltransferase] S-succinyldihydrolipoyllysine (R02570, EC 2.3.1.61). Catalysed by 2-oxoglutarate dehydrogenase E2 component (dihydrolipoamide succinyltransferase): FOMMEDRAFT_129588.
6) Enzyme N6-(dihydrolipoyl)lysine <=> Enzyme N6-(lipoyl)lysine. Enzyme N6-(dihydrolipoyl)lysine + NAD+ <=> Enzyme N6-(lipoyl)lysine + NADH + H+ (R07618, EC 1.8.1.4). Catalysed by dihydrolipoyl dehydrogenase: FOMMEDRAFT_120573.
7) Succinyl-CoA <=> Succinate. GTP + Succinate + CoA <=> GDP + Orthophosphate + Succinyl-CoA (R00432, EC 6.2.1.4). Catalysed by succinyl-CoA synthetase alpha subunit: FOMMEDRAFT_106327; succinyl-CoA synthetase beta subunit: FOMMEDRAFT_140310. Alternatively: ITP + Succinate + CoA <=> IDP + Orthophosphate + Succinyl-CoA (R00727, EC 6.2.1.4). Catalysed by succinyl-CoA synthetase alpha subunit: FOMMEDRAFT_106327; succinyl-CoA synthetase beta subunit: FOMMEDRAFT_140310.
8) Succinate <=> Fumarate. Quinone + Succinate <=> Hydroquinone + Fumarate (R02164, EC 1.3.5.1). Catalysed by succinate dehydrogenase (ubiquinone) flavoprotein subunit: FOMMEDRAFT_104563; succinate dehydrogenase (ubiquinone) iron-sulfur subunit: FOMMEDRAFT_101368; succinate dehydrogenase (ubiquinone) cytochrome b560 subunit: FOMMEDRAFT_138425; succinate dehydrogenase (ubiquinone) membrane anchor subunit: FOMMEDRAFT_85917.
9) Fumarate <=> (S)-Malate. (S)-Malate <=> Fumarate + H2O (R01082, EC 4.2.1.2). Catalysed by fumarate hydratase, class II: FOMMEDRAFT_19192.
10) (S)-Malate <=> Oxaloacetate. (S)-Malate + NAD+ <=> Oxaloacetate + NADH + H+ (R00342, EC 1.1.1.37). Catalysed by malate dehydrogenase: FOMMEDRAFT_21290, FOMMEDRAFT_27236.

[Pyruvate oxidation, pyruvate => acetyl-CoA (module M00307, complete in this genome)]
1) Pyruvate + Thiamin diphosphate => 2-(alpha-Hydroxyethyl)thiamine diphosphate. Pyruvate + Thiamin diphosphate <=> 2-(alpha-Hydroxyethyl)thiamine diphosphate + CO2 (R00014, EC 1.2.4.1). Catalysed by pyruvate dehydrogenase E1 component subunit alpha: FOMMEDRAFT_153149; pyruvate dehydrogenase E1 component subunit beta: FOMMEDRAFT_90066.
2) 2-(alpha-Hydroxyethyl)thiamine diphosphate + Enzyme N6-(lipoyl)lysine <=> [Dihydrolipoyllysine-residue acetyltransferase] S-acetyldihydrolipoyllysine + Thiamin diphosphate (R03270, EC 1.2.4.1). Catalysed by pyruvate dehydrogenase E1 component subunit alpha: FOMMEDRAFT_153149; pyruvate dehydrogenase E1 component subunit beta: FOMMEDRAFT_90066.
3) [Dihydrolipoyllysine-residue acetyltransferase] S-acetyldihydrolipoyllysine <=> Acetyl-CoA + Enzyme N6-(dihydrolipoyl)lysine. Acetyl-CoA + Enzyme N6-(dihydrolipoyl)lysine <=> CoA + [Dihydrolipoyllysine-residue acetyltransferase] S-acetyldihydrolipoyllysine (R02569, EC 2.3.1.12). Catalysed by pyruvate dehydrogenase E2 component (dihydrolipoyllysine-residue acetyltransferase): FOMMEDRAFT_106065.
Alternative to steps 1-3: Pyruvate => Acetyl-CoA. Pyruvate + CoA + NAD+ <=> Acetyl-CoA + CO2 + NADH + H+ (R00209, EC 1.2.1.104). Catalysed by pyruvate dehydrogenase E1 component subunit alpha: FOMMEDRAFT_153149; pyruvate dehydrogenase E1 component subunit beta: FOMMEDRAFT_90066; dihydrolipoyl dehydrogenase: FOMMEDRAFT_120573; pyruvate dehydrogenase E2 component (dihydrolipoyllysine-residue acetyltransferase): FOMMEDRAFT_106065.
4) Enzyme N6-(dihydrolipoyl)lysine <=> Enzyme N6-(lipoyl)lysine. Reaction R07618 (FOMMEDRAFT_120573), as in step 6 of module M00009.

[Further reactions]
Acetyl-CoA + Oxaloacetate <=> Citrate. ATP + Citrate + CoA <=> ADP + Orthophosphate + Acetyl-CoA + Oxaloacetate (R00352, EC 2.3.3.8). Catalysed by ATP citrate (pro-S)-lyase: FOMMEDRAFT_17859.
Oxaloacetate => Phosphoenolpyruvate. ATP + Oxaloacetate <=> ADP + Phosphoenolpyruvate + CO2 (R00341, EC 4.1.1.49). Catalysed by phosphoenolpyruvate carboxykinase (ATP): FOMMEDRAFT_20482.
Pyruvate => Oxaloacetate. ATP + Pyruvate + HCO3- <=> ADP + Orthophosphate + Oxaloacetate (R00344, EC 6.4.1.1). Catalysed by pyruvate carboxylase: FOMMEDRAFT_137820.

[Modules complete in this genome]
Citrate cycle, first carbon oxidation, oxaloacetate => 2-oxoglutarate (M00010)
Citrate cycle, second carbon oxidation, 2-oxoglutarate => oxaloacetate (M00011)
Gluconeogenesis, oxaloacetate => fructose-6P (M00003)
Citrate cycle (TCA cycle, Krebs cycle) (M00009)
Pyruvate oxidation, pyruvate => acetyl-CoA (M00307)
